Organism: Allomyces macrogynus ATCC 38327. Proteins placed by automatic annotation (unreviewed entries).

Sub-pathway: L-alanine and anthranilate from L-kynurenine
Step 1 of 1: kynureninase (EC 3.7.1.3). Genes: BNA5 (AMAG_03046, A0A0L0S455), BNA5 (AMAG_10324, A0A0L0SUC7)
  3-hydroxy-L-kynurenine + H2O = 3-hydroxyanthranilate + L-alanine + H(+) [RHEA:25143]
  L-kynurenine + H2O = anthranilate + L-alanine + H(+) [RHEA:16813]

Pathway: L-kynurenine degradation (amino-acid degradation) in Allomyces macrogynus ATCC 38327.
